Galactose metabolism in unclassified Prevotella (metagenomic species pangenome msp_0948)
Subsystem of Gut microbiome atlas model msp_0948, a genome-scale metabolic model of unclassified Prevotella (metagenomic species pangenome msp_0948). It holds 12 reactions.
The model file names no subsystems; reactions are grouped by the subsystem or pathway that their identifiers have in BiGG, VMH, KEGG or MetaCyc, so a group may be only a fragment of its pathway.

1. UDPglucose 4-epimerase (rxn00214), EC 5.1.3.2
   UDP-glucose <-> UDP-galactose  (cytosol)

2. UDP-D-galactopyranose furanomutase (rxn00358), EC 5.4.99.9
   UDP-galactose <-> UDP-D-galacto-1,4-furanose  (cytosol)

3. Galactosylglycerol galactohydrolase (rxn00819), EC 3.2.1.22
   H2O + Galactosylglycerol -> Glycerol + Galactose  (cytosol)

4. ATP:D-galactose 1-phosphotransferase (rxn00808), EC 2.7.1.6
   ATP + Galactose -> ADP + D-Galactose 1-phosphate  (cytosol)

5. 1-alpha-D-Galactosyl-myo-inositol galactohydrolase (rxn00890), EC 3.2.1.22
   H2O + Galactinol -> Galactose + L-Inositol  (cytosol)

6. Epimelibiose galactohydrolase (rxn00977), EC 3.2.1.22
   H2O + Epimelibiose -> Galactose + D-Mannose  (cytosol)

7. Melibiitol galactohydrolase (rxn02093), EC 3.2.1.22
   H2O + Melibiitol -> Galactose + Sorbitol  (cytosol)

8. a-galactosidase (stachyose) (rxn02596), EC 3.2.1.22
   H2O + Stachyose -> Galactose + Melitose  (cytosol)

9. Raffinose galactohydrolase (rxn00818), EC 3.2.1.22
   H2O + Melitose -> Sucrose + Galactose  (cytosol)

10. alpha-D-Glucoside glucohydrolase (rxn00575), EC 3.2.1.20, 3.2.1.26, 3.2.1.48
   H2O + Sucrose -> D-Glucose + D-Fructose  (cytosol)

11. rxn03838, EC 3.2.1.22
   H2O + Manninotriose -> Galactose + Melibiose  (cytosol)

12. alpha-D-Glucoside glucohydrolase (rxn00817), EC 3.2.1.20, 3.2.1.22
   H2O + Melibiose -> D-Glucose + Galactose  (cytosol)